# Caffeine metabolism - Typha angustifolia (narrow-leaf cattail)
KEGG pathway tang00232
Organism: Typha angustifolia (narrow-leaf cattail) (Eukaryotes > Plants > Monocots > Cattail family)
Genes are placed on KEGG's reference pathway by orthology. The organism may not use every step.
Only part of this genome's gene assignments is listed here.
Class: Metabolism > Biosynthesis of other secondary metabolites

Reactions
* 1-Methylxanthine => 1-Methyluric acid. 1-Methylxanthine + H2O + Oxygen <=> 1-Methyluric acid + Hydrogen peroxide (R07942, EC 1.17.3.2). Catalysed by xanthine dehydrogenase/oxidase: 140773106.
* 1,3,7-Trimethyluric acid => 3,6,8-Trimethylallantoin. 1,3,7-Trimethyluric acid + Oxygen + 2 H2O <=> 3,6,8-Trimethylallantoin + CO2 + Hydrogen peroxide (R07981, EC 1.7.3.3). Catalysed by urate oxidase: 140772527.
* 1,7-Dimethylxanthine => 1,7-Dimethyluric acid. 1,7-Dimethylxanthine + Oxygen + H2O <=> 1,7-Dimethyluric acid + Hydrogen peroxide (R07977, EC 1.17.3.2). Catalysed by xanthine dehydrogenase/oxidase: 140773106.
* Theobromine => 3,7-Dimethyluric acid. Theobromine + H2O + Oxygen <=> 3,7-Dimethyluric acid + Hydrogen peroxide (R07978, EC 1.17.3.2). Catalysed by xanthine dehydrogenase/oxidase: 140773106.
* 7-Methylxanthine => 7-Methyluric acid. 7-Methylxanthine + Oxygen + H2O <=> 7-Methyluric acid + Hydrogen peroxide (R07979, EC 1.17.3.2). Catalysed by xanthine dehydrogenase/oxidase: 140773106.
